Polyketide sugar unit biosynthesis - Legionella jordanis
KEGG pathway ljr00523
Organism: Legionella jordanis (Prokaryotes > Bacteria > other Gammaproteobacteria > Legionella)
Projected from a reference pathway through KEGG orthologs, so not all of it need apply to this organism.
Class: Metabolism > Metabolism of terpenoids and polyketides

[dTDP-L-Rha biosynthesis, Glc-1P => dTDP-L-Rha (module M00793, partly present)]
(1) D-Glucose 1-phosphate => dTDP-glucose. dTTP + D-Glucose 1-phosphate <=> Diphosphate + dTDP-glucose (R02328, EC 2.7.7.24). Catalysed by glucose-1-phosphate thymidylyltransferase: rmlA2 (NCTC11533_01918).
(2) dTDP-glucose => dTDP-4-oxo-6-deoxy-D-glucose. dTDP-glucose <=> dTDP-4-oxo-6-deoxy-D-glucose + H2O (R06513, EC 4.2.1.46). Catalysed by dTDP-glucose 4,6-dehydratase: rmlB_1 (NCTC11533_01919), arnA (NCTC11533_02017).
(3) dTDP-4-oxo-6-deoxy-D-glucose => dTDP-4-dehydro-beta-L-rhamnose. Reaction R06514. No gene is listed for this step.
(4) dTDP-4-dehydro-beta-L-rhamnose => dTDP-L-rhamnose. dTDP-L-rhamnose + NADP+ <=> dTDP-4-dehydro-beta-L-rhamnose + NADPH + H+ (R02777, EC 1.1.1.133). Catalysed by dTDP-4-dehydrorhamnose reductase: strL (NCTC11533_01927).

[Further reactions]
* dTDP-6-deoxy-beta-L-talose <=> dTDP-L-rhamnose (R10279, EC 5.1.3.25). Catalysed by dTDP-L-rhamnose 4-epimerase: galE_3 (NCTC11533_02026).

[Compounds on the reference map, across all species]
D-Glucose 1-phosphate; dTDP-4-dehydro-beta-L-rhamnose; dTDP-glucose; dTDP-6-deoxy-beta-L-talose; dTDP-L-rhamnose; dTDP-4-amino-4,6-dideoxy-D-glucose; dTDP-D-glucuronate; dTDP-3,4-dioxo-2,6-dideoxy-D-glucose; dTDP-D-fucose; dTDP-4-dimethylamino-4,6-dideoxy-5-C-methyl-D-allose; dTDP-4-oxo-5-C-methyl-L-rhamnose; dTDP-4-amino-4,6-dideoxy-5-C-methyl-D-allose; dTDP-4-oxo-6-deoxy-D-glucose; dTDP-3-oxo-6-deoxy-D-glucose; dTDP-3-oxo-4,6-dideoxy-D-glucose; dTDP-3-amino-3,4,6-trideoxy-D-glucose; dTDP-D-desosamine; dTDP-6-deoxy-D-allose; dTDP-3-methyl-4-oxo-2,6-dideoxy-L-allose; dTDP-L-mycarose; Maltol; dTDP-L-megosamine; dTDP-L-olivose; dTDP-L-oleandrose; dTDP-4-oxo-2,6-dideoxy-D-glucose; dTDP-3-amino-3,6-dideoxy-D-glucose; dTDP-4-oxo-6-deoxy-D-allose; dTDP-4-oxo-2,6-dideoxy-L-mannose; dTDP-4-oxo-2,6-dideoxy-D-allose; dTDP-D-mycaminose; dTDP-3-amino-2,3,6-trideoxy-4-keto-D-glucose; dTDP-5-dimethyl-L-lyxose; dTDP-3-oxo-2,6-dideoxy-D-glucose; dTDP-2,6-dideoxy-D-kanosamine; dTDP-D-angolosamine; dTDP-4-oxo-2,3,6-trideoxy-D-glucose; dTDP-4-amino-2,3,4,6-tetradeoxy-D-glucose; dTDP-D-forosamine; dTDP-3-methyl-4-oxo-2,6-dideoxy-D-glucose; dTDP-3-amino-3,6-dideoxy-alpha-D-galactopyranose; dTDP-3-dimethylamino-3,6-dideoxy-alpha-D-galactopyranose; dTDP-3-dehydro-6-deoxy-alpha-D-galactopyranose; dTDP-3-acetamido-3,6-dideoxy-alpha-D-galactopyranose; dTDP-alpha-D-fucofuranose; dTDP-3-O-methyl-4-oxo-2,6-dideoxy-L-mannose; dTDP-3-N,N-dimethylamino-2,3,6-trideoxy-4-keto-D-glucose; dTDP-3-N,N-dimethylamino-4-oxo-2,3,6-trideoxy-L-allose; dTDP-4-hydroxyamino-4,6-dideoxy-alpha-D-glucose; dTDP-4-deoxy-4-thio-alpha-D-digitoxose; dTDP-3-O-methyl-beta-L-rhamnose; dTDP-4-oxo-alpha-D-xylose; dTDP-4-oxo-2-deoxy-alpha-D-pentos-2-ene; dTDP-4-oxo-2-deoxy-beta-L-xylose; dTDP-4-amino-2,4-dideoxy-beta-L-xylose; dTDP-4-methylamino-2,4-dideoxy-beta-L-xylose; dTDP-4-ethylamino-3-O-methyl-2,4-dideoxy-L-threo-pentopyranose; dTDP-3-methyl-4-oxo-alpha-D-ribopyranose; dTDP-madurosamine

[Related pathways]
* Novobiocin biosynthesis; Amino sugar and nucleotide sugar metabolism; Streptomycin biosynthesis
